# Lysine degradation - Atrimonas thermophila
KEGG pathway atho00310
Organism: Atrimonas thermophila (Prokaryotes > Bacteria > Atribacterota > Atrimonas)
Derived from the reference map by orthology, which does not show that the pathway is active here.
Class: Metabolism > Amino acid metabolism

Reactions:
* 5-Oxopentanoate <=> Glutarate. 5-Oxopentanoate + NAD+ + H2O <=> Glutarate + NADH + H+ (R02401, EC 1.2.1.20). Catalysed by succinate-semialdehyde dehydrogenase / glutarate-semialdehyde dehydrogenase: M15_13020, gabD (M15_14110).
* Enzyme N6-(dihydrolipoyl)lysine => Enzyme N6-(lipoyl)lysine. Enzyme N6-(dihydrolipoyl)lysine + NAD+ <=> Enzyme N6-(lipoyl)lysine + NADH + H+ (R07618, EC 1.8.1.4). Catalysed by dihydrolipoyl dehydrogenase: lpdA_1 (M15_10850), lpdA_2 (M15_11020).
* Cadaverine => 5-Aminopentanal. Cadaverine + 2-Oxoglutarate <=> 5-Aminopentanal + L-Glutamate (R12214, EC 2.6.1.82). Catalysed by putrescine aminotransferase: M15_02030.
